L-proline biosynthesis in Candidatus Entotheonella factor

Class: Amino-acid biosynthesis. Proteins placed by automatic annotation (unreviewed entries).

Sub-pathway: L-glutamate 5-semialdehyde from L-glutamate
Step 1 of 2: glutamate 5-kinase (EC 2.7.2.11). Genes: proB (ETSY1_27130, W4LEC4)
  L-glutamate + ATP = L-glutamyl 5-phosphate + ADP [RHEA:14877]
Step 2 of 2: glutamate-5-semialdehyde dehydrogenase (EC 1.2.1.41). Genes: proA (ETSY1_00790, W4LZS7)
  L-glutamate 5-semialdehyde + phosphate + NADP(+) = L-glutamyl 5-phosphate + NADPH + H(+) [RHEA:19541]

Sub-pathway: L-proline from L-glutamate 5-semialdehyde
Step 1 of 1: pyrroline-5-carboxylate reductase (EC 1.5.1.2). Genes: proC (ETSY1_36660, W4L7Y4)
  L-proline + NADP(+) = (S)-1-pyrroline-5-carboxylate + NADPH + 2 H(+) [RHEA:14109]
  L-proline + NAD(+) = (S)-1-pyrroline-5-carboxylate + NADH + 2 H(+) [RHEA:14105]
